DTTP biosynthesis in Epichloe festucae Fl1

Class: Pyrimidine metabolism. Proteins placed by automatic annotation (unreviewed entries).

Member: thymidylate synthase (EC 2.1.1.45). Genes: TMP1 (C2857_001683, A0A7S9KRJ0)
  dUMP + (6R)-5,10-methylene-5,6,7,8-tetrahydrofolate = 7,8-dihydrofolate + dTMP [RHEA:12104]
